Steroid biosynthesis in unclassified Christensenellaceae-Catabacteriaceae (metagenomic species pangenome msp_0592)
Subsystem of Gut microbiome atlas model msp_0592, a genome-scale metabolic model of unclassified Christensenellaceae-Catabacteriaceae (metagenomic species pangenome msp_0592). It holds 3 reactions.
The model file names no subsystems; reactions are grouped by the subsystem or pathway that their identifiers have in BiGG, VMH, KEGG or MetaCyc, so a group may be only a fragment of its pathway.

1. S-Adenosyl-L-methionine:zymosterol C-methyltransferase, EC 2.1.1.41
   S-Adenosyl-L-methionine + Zymosterol -> S-Adenosyl-homocysteine + H+ + Fecosterol  (cytosol)

2. S-adenosyl-L-methionine:24-methylenelophenol C-methyltransferase, EC 2.1.1.143
   S-Adenosyl-L-methionine + 24-Methylene lophenol -> S-Adenosyl-homocysteine + H+ + 24-Ethylidene lophenol  (cytosol)

3. rxn07312, EC 2.1.1.41
   S-Adenosyl-L-methionine + Cycloartenol -> S-Adenosyl-homocysteine + H+ + 24-Methylenecycloartanol  (cytosol)